MapMan bin: Carbohydrate metabolism > starch metabolism > degradation > hydrolysis and phosphorolysis > plastidial alpha-glucan phosphorylase
Species: Selaginella moellendorffii
Database: MapMan bin assignment (PLAZA 5.0)
Identifier: 3.2.3.3.4
Parent bin: Carbohydrate metabolism > starch metabolism > degradation > hydrolysis and phosphorolysis

Genes assigned to this bin (1):
- SMO012G0009
